A KEGG organism pathway
Organism: Leucobacter aridicollis (Prokaryotes > Bacteria > Actinomycetota > Leucobacter)
The steps and any description are KEGG's general ones. This genome's genes are matched to them by orthology.

## Reactions
(1R,6R)-6-Hydroxy-2-succinylcyclohexa-2,4-diene-1-carboxylate => 2-Succinylbenzoate. 2-Succinylbenzoate + H2O <=> (1R,6R)-6-Hydroxy-2-succinylcyclohexa-2,4-diene-1-carboxylate (R04031, EC 4.2.1.113). Catalysed by o-succinylbenzoate synthase: KI794_00690, menC (KI794_05695).
2-Succinylbenzoyl-CoA <=> 1,4-Dihydroxy-2-naphthoyl-CoA. 2-Succinylbenzoyl-CoA <=> 1,4-Dihydroxy-2-naphthoyl-CoA + H2O (R07263, EC 4.1.3.36). Catalysed by naphthoate synthase: KI794_00700.
2-Methoxy-6-all-trans-polyprenyl-1,4-benzoquinol => 5-Methoxy-2-methyl-3-(all-trans-polyprenyl)benzene-1,4-diol. S-Adenosyl-L-methionine + 2-Methoxy-6-all-trans-polyprenyl-1,4-benzoquinol <=> S-Adenosyl-L-homocysteine + 5-Methoxy-2-methyl-3-(all-trans-polyprenyl)benzene-1,4-diol (R09737, EC 2.1.1.201). Catalysed by demethylmenaquinone methyltransferase / 2-methoxy-6-polyprenyl-1,4-benzoquinol methylase: KI794_00840.
1,4-Dihydroxy-2-naphthoate + all-trans-Polyprenyl diphosphate => Demethylmenaquinol. all-trans-Polyprenyl diphosphate + 1,4-Dihydroxy-2-naphthoate <=> Demethylmenaquinol + Diphosphate + CO2 (R10757, EC 2.5.1.74). Catalysed by 1,4-dihydroxy-2-naphthoate polyprenyltransferase: KI794_00710.
Demethylmenaquinol => Menaquinol. Demethylmenaquinol + S-Adenosyl-L-methionine <=> Menaquinol + S-Adenosyl-L-homocysteine (R09736, EC 2.1.1.163). Catalysed by demethylmenaquinone methyltransferase / 2-methoxy-6-polyprenyl-1,4-benzoquinol methylase: KI794_00840.
2-Polyprenyl-6-methoxy-1,4-benzoquinone + S-Adenosyl-L-methionine <=> 2-Polyprenyl-3-methyl-6-methoxy-1,4-benzoquinone + S-Adenosyl-L-homocysteine (R08774). Catalysed by demethylmenaquinone methyltransferase / 2-methoxy-6-polyprenyl-1,4-benzoquinol methylase: KI794_00840.

The pathway described above: Ubiquinone and other terpenoid-quinone biosynthesis - Leucobacter aridicollis
KEGG pathway lari00130
Class: Metabolism > Metabolism of cofactors and vitamins
